Phytohormone action > ethylene > biosynthesis > regulatory substrate adaptor of CUL3-BTB E3 ubiquitin ligase (ETO)
Physcomitrium patens, MapMan bin assignment (PLAZA 5.0)

Identifier: 11.5.1.3
Parent bin: Phytohormone action > ethylene > biosynthesis

Genes assigned to this bin (2):
- LOC112284634 (ethylene-overproduction protein 1)
- LOC112288611 (ethylene-overproduction protein 1)
